Pathway: Human T-cell leukemia virus 1 infection - Marmota marmota marmota (Alpine marmot)
KEGG pathway mmma05166
Organism: Marmota marmota marmota (Alpine marmot) (Eukaryotes > Animals > Mammals > Rodents)
The steps and any description are KEGG's general ones. This genome's genes are matched to them by orthology.
Class: Human Diseases > Infectious disease: viral

[Interactions and regulation (reference wiring, genes placed by orthology)]
Myc induces expression of Ccnd2.
Itgal/Itgb2 binds Icam1.
Icam1 activates Hras/Kras/Nras.
Hras/Kras/Nras activates Map2k1/Map2k2.
Map2k1/Map2k2 activates Mapk3/Mapk1.
Icam1 binds Itgal/Itgb2.
Calr/107141452 [CALR] indirectly activates Calcium cation.
Calcium cation activates Ppp3ca group (Ppp3ca, Ppp3cc, Ppp3cb, Ppp3r1, Ppp3r2).
Ppp3ca group activates Nfatc1 group (Nfatc1, Nfatc2, Nfatc3, Nfatc4) by dephosphorylation.
Nfatc1 group induces expression of Il2.
Canx indirectly activates Calcium cation.
Il2rb/Il2rg activates Jak1/Jak3.
Jak1/Jak3 activates Stat5a/107150572 [STAT5B] by phosphorylation.
Stat5a/107150572 [STAT5B] induces expression of Il2.
B2m binds 107134844 [MHC1] group (107134844 [MHC1], 107143586 [MHC1], 107143708 [MHC1], 107143771 [MHC1], 107160418 [MHC1], 107160421 [MHC1], 107160437 [MHC1], 107160471 [MHC1], 107160568 [MHC1], 107160834 [MHC1], 107160869 [MHC1], 125617671 [MHC1]).
Fdps indirectly activates Hras/Kras/Nras.
107147875 [CDKN2B] inhibits the complex of Cdk4 + Ccnd1/Ccnd2/Ccnd3.
The complex of Cdk4 + Ccnd1/Ccnd2/Ccnd3 phosphorylates Rb1.
Rb1 dissociates from E2f1/E2f2/E2f3.
Mad1l1 activates the complex of Bub1b + Mad2l1 + Bub3/107151441 [BUB3].
Mad2l1 inhibits Cdc20.
Bub1b inhibits Jun.
Jun induces expression of Mmp7.
Anapc1 group (Anapc1, Anapc2, Cdc27, Anapc4, Anapc5, Cdc16, Anapc7, Cdc23, Anapc10, Anapc11, Cdc26, Anapc13, Anapc15, Anapc16, 107157202 [APC13]) inhibits Pttg1/107148687 [PTTG] and Ccnb2 by ubiquitination.
Pttg1/107148687 [PTTG] inhibits Espl1.
Atm/Atr activates Chek1/Chek2 by phosphorylation.
Chek1/Chek2 activates Tp53 by phosphorylation.
Tp53 induces expression of Cdkn1a.
Cdkn1a inhibits the complex of Ccna2 group (Ccna2, Ccna1, Ccne2, Ccne1) + Cdk2.
The complex of Ccna2 group + Cdk2 phosphorylates Rb1.
107147876 [CDKN2A] inhibits the complex of Cdk4 + Ccnd1/Ccnd2/Ccnd3.
Tnf activates Tnfrsf1a.
Tnfrsf1a indirectly activates Map3k1 and Map3k3.
Map3k3 activates the complex of Ikbkb + Ikbkg + Chuk by phosphorylation.
The complex of Ikbkb + Ikbkg + Chuk phosphorylates Nfkbia.
Nfkbia dissociates from Nfkb1/Rela.
Nfkb1/Rela induces expression of Il2, Il2ra, Il15, Il15ra, Il6, Csf2, Lta, Bcl2l1 group (Bcl2l1, 107142240 [BCL2L1], 107143681 [BCL2L1], 107153030 [BCL2L1]) and Xiap.
Map3k1 activates Map2k4 by phosphorylation.
Map2k4 activates Mapk8 group (Mapk8, Mapk10, Mapk9, 107144171 [JNK]) by phosphorylation.
Mapk8 group activates Jun by phosphorylation.
Il1r1/Il1r2 indirectly activates Map3k3.
Pik3r1 group (Pik3r1, Pik3r3, Pik3r2, Pik3cb, Pik3ca, Pik3cd) activates Phosphatidylinositol-3,4,5-trisphosphate.
Phosphatidylinositol-3,4,5-trisphosphate activates Akt3/Akt1/Akt2.
Akt3/Akt1/Akt2 indirectly activates Jun and the complex of Ikbkb + Ikbkg + Chuk.
Dlg1 activates Pten.
Pten inhibits Phosphatidylinositol-3,4,5-trisphosphate.
107145809 [CD3D]/107145811 [CD3E]/107134962 [CD3G] indirectly activates Map3k3.
Ltbr indirectly activates Map3k14.
Map3k14 activates Chuk by phosphorylation.
Chuk activates Nfkb2.
Nfkb2 induces expression of Il2, Il2ra, Il15, Il15ra, Il6, Csf2, Lta, Bcl2l1 group and Xiap.
Cd40 indirectly activates Map3k14.
Tnfrsf13c indirectly activates Map3k14.
Ikbkg activates Chuk.
Tgfb1/Tgfb2/Tgfb3 activates Tgfbr1/Tgfbr2.
Tgfbr1/Tgfbr2 activates Smad2/Smad3 by phosphorylation.
Adcy1 group (Adcy1, Adcy2, Adcy3, Adcy4, Adcy5, Adcy6, Adcy7, Adcy8, Adcy9) activates 3',5'-Cyclic AMP.
3',5'-Cyclic AMP activates Prkaca/Prkacb/107135580 [PKA].
Prkaca/Prkacb/107135580 [PKA] activates Creb1 group (Creb1, Creb3l1, Creb3, Creb3l2, Creb3l4, Atf2, Atf4, Creb5, Atf6b) by phosphorylation.
Creb1 group induces expression of Ccnd1.
Nfyb induces expression of 107143602 [MHC2] group (107143602 [MHC2], 107143604 [MHC2], 107143767 [MHC2], 107143768 [MHC2], 107143770 [MHC2], 107143774 [MHC2], 107143780 [MHC2], 107143781 [MHC2], 107143799 [MHC2], 107143800 [MHC2], 107144062 [MHC2]).
The complex of Srf + Elk4 group (Elk4, Elk1, Spi1, Ets1, Ets2) induces expression of Fos, Egr1, Fosl1 and Egr2.
Tcf3 induces expression of Polb, Lck, Bax and Cdkn2c.
Myc induces expression of Tert.

[Genes]
Fdps (107156717): farnesyl pyrophosphate synthase isoform X1 [K00787; EC 2.5.1.1, 2.5.1.10]
Pik3cb (107143149): phosphatidylinositol 4,5-bisphosphate 3-kinase catalytic subunit beta isoform isoform X1 [K00922; EC 2.7.1.153]
Pik3ca (107149519): phosphatidylinositol 4,5-bisphosphate 3-kinase catalytic subunit alpha isoform [K00922; EC 2.7.1.153]
Pik3cd (107155522): phosphatidylinositol 4,5-bisphosphate 3-kinase catalytic subunit delta isoform isoform X1 [K00922; EC 2.7.1.153]
Pten (107153335): phosphatidylinositol 3,4,5-trisphosphate 3-phosphatase and dual-specificity protein phosphatase PTEN isoform X1 [K01110; EC 3.1.3.16, 3.1.3.48, 3.1.3.67]
Mmp7 (107146003): matrilysin isoform X1 [K01397; EC 3.4.24.23]
Cdk4 (107140113): cyclin-dependent kinase 4 [K02089; EC 2.7.11.22]
Bax (107151268): apoptosis regulator BAX isoform X1 [K02159]
107151441: cell cycle arrest protein BUB3 [K02180]
Bub3 (107152846): cell cycle arrest protein BUB3 [K02180]
Cdk2 (107140193): cyclin-dependent kinase 2 isoform X1 [K02206; EC 2.7.11.22]
Chek1 (107153495): serine/threonine-protein kinase Chk1 [K02216; EC 2.7.11.1]
Polb (107159645): DNA polymerase beta [K02330; EC 2.7.7.7, 4.2.99.-]
Espl1 (107148806): separin isoform X1 [K02365; EC 3.4.22.49]
Mad2l1 (107136726): mitotic spindle assembly checkpoint protein MAD2 [K02537]
Nfkb1 (107141352): nuclear factor NF-kappa-B p105 subunit isoform X1 [K02580]
Pik3r1 (107139438): phosphatidylinositol 3-kinase regulatory subunit alpha isoform X2 [K02649]
Pik3r3 (107141811): phosphatidylinositol 3-kinase regulatory subunit gamma [K02649]
Pik3r2 (107145061): phosphatidylinositol 3-kinase regulatory subunit beta [K02649]
Ets1 (107153508): protein C-ets-1 isoform X4 [K02678]
Hras (107157108): GTPase HRas isoform X1 [K02833]
Tbpl2 (107138299): TATA box-binding protein-like 2 isoform X1 [K03120]
Tbp (107153083): TATA-box-binding protein [K03120]
Tbpl1 (107155540): TATA box-binding protein-like 1 [K03120]
Tnf (107143715): tumor necrosis factor [K03156]
Tnfrsf1a (107154973): tumor necrosis factor receptor superfamily member 1A [K03158]
Ltbr (107154971): lymphotoxin beta receptor TNFR superfamily member 3 [K03159]
Cd40 (107136751): tumor necrosis factor receptor superfamily member 5 [K03160]
Anapc1 (107154153): anaphase-promoting complex subunit 1 [K03348]
Anapc2 (107159111): anaphase-promoting complex subunit 2 [K03349]
Cdc27 (107160522): anaphase-promoting complex subunit 3 [K03350]
Anapc4 (107139162): anaphase-promoting complex subunit 4 [K03351]
Anapc5 (107156419): anaphase-promoting complex subunit 5 [K03352]
Cdc16 (107140875): anaphase-promoting complex subunit 6 [K03353]
Anapc7 (107156427): anaphase-promoting complex subunit 7 [K03354]
Cdc23 (107141266): anaphase-promoting complex subunit 8 [K03355]
Anapc10 (107141242): anaphase-promoting complex subunit 10 [K03357]
Anapc11 (107157691): anaphase-promoting complex subunit 11 [K03358]
Cdc26 (107147686): anaphase-promoting complex subunit 12 [K03359]
Cdc20 (107141863): cell division cycle 20, cofactor of APC complex [K03363]
107135580: cAMP-dependent protein kinase catalytic subunit beta [K04345; EC 2.7.11.11]
Prkaca (107144974): cAMP-dependent protein kinase catalytic subunit alpha [K04345; EC 2.7.11.11]
Prkacb (107158295): cAMP-dependent protein kinase catalytic subunit beta isoform X1 [K04345; EC 2.7.11.11]
Ppp3ca (107141348): protein phosphatase 3 catalytic subunit alpha isoform X1 [K04348; EC 3.1.3.16]
Ppp3cc (107153931): serine/threonine-protein phosphatase 2B catalytic subunit gamma isoform isoform X1 [K04348; EC 3.1.3.16]
Ppp3cb (107154781): serine/threonine-protein phosphatase 2B catalytic subunit beta isoform isoform X1 [K04348; EC 3.1.3.16]
Map2k1 (107138000): dual specificity mitogen-activated protein kinase kinase 1 isoform X1 [K04368; EC 2.7.12.2]
Map2k2 (107157283): dual specificity mitogen-activated protein kinase kinase 2 [K04369; EC 2.7.12.2]
Mapk3 (107146562): mitogen-activated protein kinase 3 [K04371; EC 2.7.11.24]
Mapk1 (107154676): mitogen-activated protein kinase 1 [K04371; EC 2.7.11.24]
Atf4 (107155865): cyclic AMP-dependent transcription factor ATF-4 [K04374]
Elk1 (107144330): ETS domain-containing protein Elk-1 [K04375]
Elk4 (107140620): ETS domain-containing protein Elk-4 [K04376]
Myc (107142789): myc proto-oncogene protein [K04377]
Srf (107143638): serum response factor [K04378]
Fos (107149351): protein c-Fos [K04379]
Il1r1 (107158523): interleukin 1 receptor type I [K04386]
Il1r2 (107158537): interleukin 1 receptor type II [K04387]
Tgfbr2 (107145534): TGF-beta receptor type-2 isoform X1 [K04388; EC 2.7.11.30]
Map3k1 (107151930): mitogen-activated protein kinase kinase kinase 1 [K04416; EC 2.7.11.25]
Map3k3 (107158328): mitogen-activated protein kinase kinase kinase 3 isoform X1 [K04421; EC 2.7.11.25]
Map2k4 (107158053): dual specificity mitogen-activated protein kinase kinase 4 [K04430; EC 2.7.12.2]
107144171: LOW QUALITY PROTEIN: mitogen-activated protein kinase 8-like [K04440; EC 2.7.11.24]
Mapk8 (107153372): mitogen-activated protein kinase 8 isoform X1 [K04440; EC 2.7.11.24]
Mapk10 (107153644): mitogen-activated protein kinase 10 isoform X1 [K04440; EC 2.7.11.24]
Mapk9 (107159793): mitogen-activated protein kinase 9 isoform X1 [K04440; EC 2.7.11.24]
Nfatc1 (107153998): nuclear factor of activated T-cells, cytoplasmic 1 isoform X5 [K04446]
Jun (107141712): transcription factor Jun [K04448]
Atf2 (107136939): LOW QUALITY PROTEIN: cyclic AMP-dependent transcription factor ATF-2 [K04450]
Tp53 (107158007): cellular tumor antigen p53 [K04451]
Akt3 (107140468): RAC-gamma serine/threonine-protein kinase isoform X2 [K04456; EC 2.7.11.1]
Akt1 (107151082): RAC-alpha serine/threonine-protein kinase isoform X1 [K04456; EC 2.7.11.1]
Akt2 (107151462): RAC-beta serine/threonine-protein kinase isoform X1 [K04456; EC 2.7.11.1]
Map3k14 (107150497): mitogen-activated protein kinase kinase kinase 14 isoform X1 [K04466; EC 2.7.11.25]
Chuk (107149793): inhibitor of nuclear factor kappa-B kinase subunit alpha isoform X1 [K04467; EC 2.7.11.10]
Nfkb2 (107149833): nuclear factor NF-kappa-B p100 subunit isoform X3 [K04469]
Crebbp (107146666): CREB-binding protein isoform X1 [K04498; EC 2.3.1.48]
Ep300 (107155853): histone acetyltransferase p300 isoform X1 [K04498; EC 2.3.1.48]
Smad2 (107139517): mothers against decapentaplegic homolog 2 isoform X1 [K04500]
Smad4 (107139501): mothers against decapentaplegic homolog 4 isoform X1 [K04501]
Fosl1 (107156950): fos-like antigen 1 [K04502]
Ccnd1 (107156886): G1/S-specific cyclin-D1 [K04503]
Bcl2l1 (107139077): bcl-2-like protein 1 isoform X1 [K04570]
107142240: LOW QUALITY PROTEIN: bcl-2-like protein 1 [K04570]
107143681: bcl-2-like protein 1 [K04570]
107153030: bcl-2-like protein 1 [K04570]
Tgfbr1 (107147762): TGF-beta receptor type-1 isoform X2 [K04674; EC 2.7.11.30]
107147875: cyclin-dependent kinase inhibitor 2A-like [K04685]
Xiap (107152984): E3 ubiquitin-protein ligase XIAP isoform X1 [K04725; EC 2.3.2.27]
Atm (107145701): serine-protein kinase ATM [K04728; EC 2.7.11.1]
Nfkbia (107143750): NF-kappa-B inhibitor alpha [K04734]
Rela (107156942): transcription factor p65 [K04735]
Il2ra (107150214): interleukin-2 receptor subunit alpha [K05068]
Il2rb (107139886): interleukin-2 receptor subunit beta isoform X2 [K05069]
Il2rg (107155679): cytokine receptor common subunit gamma [K05070]
Il15ra (107150213): interleukin-15 receptor subunit alpha isoform X1 [K05074]
Tnfrsf13c (107155763): tumor necrosis factor receptor superfamily member 13C [K05151]
Il6 (107146026): interleukin-6 [K05405]
Csf2 (107148177): granulocyte-macrophage colony-stimulating factor [K05427]
Il2 (107136571): interleukin-2 [K05429]
Il15 (107141230): interleukin-15 [K05433]
Lta (107144045): lymphotoxin-alpha [K05468]
Itgal (107146950): integrin alpha L [K05718]
Tspo (107155814): translocator protein [K05770]
Lck (107142003): tyrosine-protein kinase Lck isoform X1 [K05856; EC 2.7.10.2]
107146908: LOW QUALITY PROTEIN: voltage-dependent anion-selective channel protein 1-like [K05862]
Vdac1 (107148006): voltage-dependent anion-selective channel protein 1 [K05862]
Slc25a31 (107136662): ADP/ATP translocase 4 [K05863]
Slc25a4 (107142667): ADP/ATP translocase 1 [K05863]
Slc25a5 (107153003): ADP/ATP translocase 2 [K05863]
Creb1 (107138645): cyclic AMP-responsive element-binding protein 1 isoform X2 [K05870]
Kat2b (107149584): histone acetyltransferase KAT2B [K06062; EC 2.3.1.48]
Kat2a (107150694): histone acetyltransferase KAT2A [K06062; EC 2.3.1.48]
Ppp3r1 (107137223): calcineurin subunit B type 1 [K06268]
Ppp3r2 (107147622): calcineurin subunit B type 2 [K06268]
Tln2 (107138050): talin [K06271]
Tln1 (107147806): talin [K06271]
107145809: T-cell surface glycoprotein CD3 delta chain [K06450]
107145811: T-cell surface glycoprotein CD3 epsilon chain [K06451]
107134962: T-cell surface glycoprotein CD3 gamma chain [K06452]
Cd4 (107154945): T-cell surface glycoprotein CD4 isoform X1 [K06454]
Itgb2 (107136544): integrin beta-2 [K06464]
Icam1 (107145172): intercellular adhesion molecule 1 [K06490]
Rb1 (107141039): retinoblastoma-associated protein isoform X2 [K06618]
E2f3 (107149286): transcription factor E2F3 [K06620]
107147876: cyclin-dependent kinase 4 inhibitor B-like [K06621]
Cdkn2c (107141779): cyclin-dependent kinase inhibitor 2C [K06622]
Cdkn1a (107143854): cyclin-dependent kinase inhibitor 1 [K06625]
Ccne2 (107142513): G1/S-specific cyclin-E2 isoform X1 [K06626]
Ccne1 (107151531): G1/S-specific cyclin-E1 isoform X2 [K06626]
Ccna2 (107136738): cyclin-A2 isoform X1 [K06627]
Ccna1 (107140851): cyclin-A1 [K06627]
Pttg1 (107148060): securin [K06635]
107148687: securin [K06635]
Bub1b (107138234): mitotic checkpoint serine/threonine-protein kinase BUB1 beta isoform X1 [K06637; EC 2.7.11.1]
Atr (107143142): serine/threonine-protein kinase ATR [K06640; EC 2.7.11.1]
Chek2 (107154594): serine/threonine-protein kinase Chk2 [K06641; EC 2.7.11.1]
Mad1l1 (107156007): mitotic spindle assembly checkpoint protein MAD1 [K06679]
Nrp1 (107140413): neuropilin 1 [K06724]
107134844: MHC class I antigen [K06751]
107143586: MHC class I antigen [K06751]
107143708: MHC class I antigen [K06751]
107143771: MHC class I antigen [K06751]
107160418: MHC class I antigen [K06751]
107160421: MHC class I antigen [K06751]
107160437: MHC class I antigen [K06751]
107160471: MHC class I antigen [K06751]
107160568: MHC class I antigen [K06751]
107160834: MHC class I antigen [K06751]
107160869: MHC class I antigen [K06751]
125617671: MHC class I antigen [K06751]
107143602: HLA class II histocompatibility antigen, DQ alpha 2 chain-like [K06752]
107143604: HLA class II histocompatibility antigen, DP beta 1 chain [K06752]
107143767: mamu class II histocompatibility antigen, DR alpha chain [K06752]
107143768: HLA class II histocompatibility antigen, DRB1 beta chain-like isoform X1 [K06752]
107143770: HLA class II histocompatibility antigen, DRB1 beta chain-like isoform X1 [K06752]
107143774: HLA class II histocompatibility antigen, DO beta chain-like isoform X1 [K06752]
107143780: HLA class II histocompatibility antigen, DM beta chain [K06752]
107143781: HLA class II histocompatibility antigen, DM alpha chain [K06752]
107143799: HLA class II histocompatibility antigen, DP alpha 1 chain isoform X1 [K06752]
107143800: HLA class II histocompatibility antigen, DO alpha chain isoform X1 [K06752]
107144062: HLA class II histocompatibility antigen, DQ beta 1 chain-like [K06752]
Ikbkb (107159633): inhibitor of nuclear factor kappa-B kinase subunit beta isoform X1 [K07209; EC 2.7.11.10]
Ikbkg (107160284): NF-kappa-B essential modulator isoform X3 [K07210]
Slc2a1 (107141876): solute carrier family 2, facilitated glucose transporter member 1 [K07299]
Kras (107152729): GTPase KRas isoform X1 [K07827]
Nras (107156178): GTPase NRas [K07828]
Ran (107159082): GTP-binding nuclear protein Ran [K07936]
Adcy1 (107146235): adenylate cyclase type 1 [K08041; EC 4.6.1.1]
Adcy2 (107146314): adenylate cyclase type 2 [K08042; EC 4.6.1.1]
Adcy3 (107137043): adenylate cyclase type 3 isoform X1 [K08043; EC 4.6.1.1]
Adcy4 (107147463): adenylate cyclase type 4 isoform X1 [K08044; EC 4.6.1.1]
Adcy5 (107143106): adenylate cyclase type 5 [K08045; EC 4.6.1.1]
Adcy6 (107148587): adenylate cyclase type 6 isoform X2 [K08046; EC 4.6.1.1]
Adcy7 (107144878): adenylate cyclase type 7 isoform X1 [K08047; EC 4.6.1.1]
Adcy8 (107143016): adenylate cyclase type 8 isoform X1 [K08048; EC 4.6.1.1]
Adcy9 (107146665): adenylate cyclase type 9 [K08049; EC 4.6.1.1]
Canx (107159785): calnexin isoform X2 [K08054]
B2m (107138144): beta-2-microglobulin [K08055]
107141452: calreticulin [K08057]
Calr (107145247): calreticulin [K08057]
Nfyb (107139945): nuclear transcription Y subunit beta [K08065]
Trrap (107155951): transformation/transcription domain-associated protein [K08874]
Creb5 (107146134): cyclic AMP-responsive element-binding protein 5 isoform X2 [K09047]
Creb3l1 (107135791): cyclic AMP-responsive element-binding protein 3-like protein 1 isoform X3 [K09048]
Creb3 (107147808): cyclic AMP-responsive element-binding protein 3 [K09048]
Creb3l2 (107149021): cyclic AMP-responsive element-binding protein 3-like protein 2 [K09048]
Creb3l4 (107156760): cyclic AMP-responsive element-binding protein 3-like protein 4 isoform X1 [K09048]
Atf6b (107143753): cyclic AMP-dependent transcription factor ATF-6 beta isoform X1 [K09049]
Tcf3 (107157410): transcription factor E2-alpha [K09063]
Egr1 (107141334): early growth response protein 1 [K09203]
Msx1 (107139123): homeobox protein MSX [K09341]
Msx2 (107148154): homeobox protein MSX [K09341]
Ventx (107152962): homeobox protein MSX [K09341]
E2f2 (107141554): transcription factor E2F2 isoform X1 [K09389]
Spi1 (107135812): transcription factor PU.1 isoform X1 [K09438]
Ccnd2 (107154990): G1/S-specific cyclin-D2 [K10151]
Ccnd3 (107143908): G1/S-specific cyclin-D3 isoform X2 [K10152]
Tert (107146303): telomerase reverse transcriptase [K11126; EC 2.7.7.49]
Jak1 (107141689): tyrosine-protein kinase JAK1 isoform X1 [K11217; EC 2.7.10.2]
Jak3 (107145057): tyrosine-protein kinase JAK3 isoform X1 [K11218; EC 2.7.10.2]
Stat5a (107150571): signal transducer and activator of transcription 5A isoform X1 [K11223]
107150572: signal transducer and activator of transcription 5B isoform X1 [K11224]
Kat5 (107156867): histone acetyltransferase KAT5 isoform X1 [K11304; EC 2.3.1.48]
Dlg1 (107143219): disks large homolog 1 isoform X13 [K12076]
Anapc13 (107143377): anaphase-promoting complex subunit 13 [K12456]
107157202: anaphase-promoting complex subunit 13 [K12456]
Egr2 (107158232): early growth response protein 2 [K12496]
Tgfb1 (107151630): transforming growth factor beta-1 proprotein [K13375]
Tgfb2 (107140543): transforming growth factor beta-2 proprotein isoform X2 [K13376]
Tgfb3 (107149439): transforming growth factor beta-3 proprotein [K13377]
Xpo1 (107137257): exportin-1 [K14290]
Vdac3 (107159648): voltage-dependent anion-selective channel protein 3 isoform X1 [K15041]
Ranbp3 (107157313): Ran-binding protein 3 [K15304]
Vac14 (107150919): vacuole morphology and inheritance protein 14 [K15305]
Ranbp1 (107154734): Ran-binding protein 1 [K15306]
Zfp36 (107151473): tristetraprolin [K15308]
Crtc1 (107145070): CREB-regulated transcription coactivator 1 [K15309]
Crtc2 (107156765): CREB-regulated transcription coactivator 2 isoform X1 [K16333]
Crtc3 (107148406): CREB-regulated transcription coactivator 3 [K16334]
Nfatc2 (107137245): nuclear factor of activated T-cells, cytoplasmic 2 isoform X2 [K17332]
Nfatc3 (107151069): nuclear factor of activated T-cells, cytoplasmic 3 [K17333]
Nfatc4 (107147440): nuclear factor of activated T-cells, cytoplasmic 4 [K17334]
E2f1 (107140105): transcription factor E2F1 [K17454]
Ccnb2 (107138063): G2/mitotic-specific cyclin-B2 [K21770]
Ets2 (107136153): C-ets-2 [K21932]
Smad3 (107137992): mothers against decapentaplegic homolog 3 isoform X2 [K23605]
Anapc15 (107135556): anaphase-promoting complex subunit 15 [K25228]
Anapc16 (107154800): anaphase-promoting complex subunit 16 [K25229]
